Organism: Schumannella soli. Proteins placed by automatic annotation (unreviewed entries).

Sub-pathway: isopentenyl diphosphate from 1-deoxy-D-xylulose 5-phosphate
Step 1 of 6: 1-deoxy-D-xylulose-5-phosphate reductoisomerase (EC 1.1.1.267). Genes: dxr (FJ657_09285, A0A506XTH1)
  2-C-methyl-D-erythritol 4-phosphate + NADP(+) = 1-deoxy-D-xylulose 5-phosphate + NADPH + H(+) [RHEA:13717]
Step 3 of 6: 4-(cytidine 5'-diphospho)-2-C-methyl-D-erythritol kinase (EC 2.7.1.148). Genes: ispE (FJ657_07335, A0A506XSG1)
  4-CDP-2-C-methyl-D-erythritol + ATP = 4-CDP-2-C-methyl-D-erythritol 2-phosphate + ADP + H(+) [RHEA:18437]
Step 4 of 6: 2-C-methyl-D-erythritol 2,4-cyclodiphosphate synthase (EC 4.6.1.12); 2-C-methyl-D-erythritol 4-phosphate cytidylyltransferase (EC 2.7.7.60). Genes: ispDF (FJ657_06530, A0A506XSB3)
  4-CDP-2-C-methyl-D-erythritol 2-phosphate = 2-C-methyl-D-erythritol 2,4-cyclic diphosphate + CMP [RHEA:23864]
  2-C-methyl-D-erythritol 4-phosphate + CTP + H(+) = 4-CDP-2-C-methyl-D-erythritol + diphosphate [RHEA:13429]
Step 5 of 6: (E)-4-hydroxy-3-methylbut-2-enyl-diphosphate synthase (flavodoxin) (EC 1.17.7.3). Genes: ispG (FJ657_09295, A0A506Y3J1)
  (2E)-4-hydroxy-3-methylbut-2-enyl diphosphate + oxidized [flavodoxin] + H2O + 2 H(+) = 2-C-methyl-D-erythritol 2,4-cyclic diphosphate + reduced [flavodoxin] [RHEA:43604]
Step 6 of 6: 4-hydroxy-3-methylbut-2-enyl diphosphate reductase (EC 1.17.7.4). Genes: ispH (FJ657_07945, A0A506Y2Y2)
  dimethylallyl diphosphate + 2 oxidized [2Fe-2S]-[ferredoxin] + H2O = (2E)-4-hydroxy-3-methylbut-2-enyl diphosphate + 2 reduced [2Fe-2S]-[ferredoxin] + 2 H(+) [RHEA:24825]
  isopentenyl diphosphate + 2 oxidized [2Fe-2S]-[ferredoxin] + H2O = (2E)-4-hydroxy-3-methylbut-2-enyl diphosphate + 2 reduced [2Fe-2S]-[ferredoxin] + 2 H(+) [RHEA:24488]

Pathway: isopentenyl diphosphate biosynthesis via DXP pathway (isoprenoid biosynthesis) in Schumannella soli.
